Organism: Solanum tuberosum
Source: MapMan bin assignment (Mercator4 v7, UniTato)

Genes assigned to this bin (1):
- Soltu.DM.11G000900

MapMan bin: 18 > 2 > 10 > 1
Identifier: 18.2.10.1
Parent bin: 18 > 2 > 10
